Protein homeostasis > autophagy > phagophore expansion > ATG8-binding cargo receptor activities > cargo receptor protein (ATI1/2)
Carpinus fangiana, MapMan bin assignment (PLAZA 5.0)

Identifier: 19.3.3.1.1
Parent bin: Protein homeostasis > autophagy > phagophore expansion > ATG8-binding cargo receptor activities

Genes assigned to this bin (1):
- Cfa003907
